Mycolic acid biosynthesis in Couchioplanes caeruleus subsp. caeruleus

Class: Lipid metabolism. Proteins placed by automatic annotation (unreviewed entries).

Member: enoyl-[acyl-carrier-protein] reductase (NADH) (EC 1.3.1.9). Genes: BG844_15580 (A0A1K0FKK7)
  a 2,3-saturated acyl-[ACP] + NAD(+) = a (2E)-enoyl-[ACP] + NADH + H(+) [RHEA:10240]
